Organism: Actinidia chinensis var. chinensis. Proteins placed by automatic annotation (unreviewed entries).

Sub-pathway: isopentenyl diphosphate from 1-deoxy-D-xylulose 5-phosphate
Step 1 of 6: 1-deoxy-D-xylulose-5-phosphate reductoisomerase (EC 1.1.1.267). Genes: CEY00_Acc29787 (A0A2R6PDV1), CEY00_Acc18139 (A0A2R6QGP4)
  2-C-methyl-D-erythritol 4-phosphate + NADP(+) = 1-deoxy-D-xylulose 5-phosphate + NADPH + H(+) [RHEA:13717]
Step 4 of 6: 2-C-methyl-D-erythritol 2,4-cyclodiphosphate synthase (EC 4.6.1.12). Genes: CEY00_Acc20047 (A0A2R6Q8H4), CEY00_Acc15645 (A0A2R6QN76)
  4-CDP-2-C-methyl-D-erythritol 2-phosphate = 2-C-methyl-D-erythritol 2,4-cyclic diphosphate + CMP [RHEA:23864]

Not placed at a step:
Other members. Genes: CEY00_Acc10720 (A0A2R6R6P8), CEY00_Acc06659 (A0A2R6RGF7)

Pathway: isopentenyl diphosphate biosynthesis via DXP pathway (isoprenoid biosynthesis) in Actinidia chinensis var. chinensis.
